A KEGG organism pathway
Organism: Candidatus Mikella endobia (Prokaryotes > Bacteria > Enterobacteria > Mikella)
The steps and any description are KEGG's general ones. This genome's genes are matched to them by orthology.

Genes
mutS (PMARG_ME00016): DNA mismatch repair protein MutS [K03555]
mutL (PMARG_ME00065): DNA mismatch repair protein MutL [K03572]
mutH (PMARG_ME00310): DNA mismatch repair protein MutH [K03573]
sbcB (PMARG_ME00287): Exodeoxyribonuclease I [K01141; EC 3.1.11.1]
ssb (PMARG_ME00240): Single-stranded DNA-binding protein [K03111]
dnaE (PMARG_ME00244): DNA polymerase III subunit alpha [K02337; EC 2.7.7.7]
dnaN (PMARG_ME00058): DNA polymerase III subunit beta [K02338; EC 2.7.7.7]
dnaX (PMARG_ME00291): DNA polymerase III subunit tau [K02343; EC 2.7.7.7]
holA (PMARG_ME00324): DNA polymerase III subunit delta [K02340; EC 2.7.7.7]
holB (PMARG_ME00072): DNA polymerase III subunit delta' [K02341; EC 2.7.7.7]
dnaQ (PMARG_ME00171): DNA polymerase III subunit epsilon [K02342; EC 2.7.7.7]
holC (PMARG_ME00296): DNA polymerase III subunit chi [K02339; EC 2.7.7.7]
ligA (PMARG_ME00309): DNA ligase [K01972; EC 6.5.1.2]

Name of this pathway: Mismatch repair - Candidatus Mikella endobia
KEGG pathway cmik03430
Class: Genetic Information Processing > Replication and repair
